Pathway: Oxidative phosphorylation - Aggregatibacter aphrophilus W10433
KEGG pathway aaz00190
Organism: Aggregatibacter aphrophilus W10433 (Prokaryotes > Bacteria > other Gammaproteobacteria > Aggregatibacter)
The steps and any description are KEGG's general ones. This genome's genes are matched to them by orthology.
Class: Metabolism > Energy metabolism

Reactions
Succinate + Quinone => Fumarate + Hydroquinone. Quinone + Succinate <=> Hydroquinone + Fumarate (R02164, EC 1.3.5.1). Catalysed by succinate dehydrogenase flavoprotein subunit: ADJ80_10395; succinate dehydrogenase iron-sulfur subunit: ADJ80_10400; succinate dehydrogenase subunit C: ADJ80_10405; succinate dehydrogenase subunit D: ADJ80_10410.

Other genes on the map
ADJ80_10635: cytochrome d terminal oxidase subunit 1 [K00425; EC 7.1.1.7]
ADJ80_10630: cytochrome d ubiquinol oxidase subunit 2 [K00426; EC 7.1.1.7]
ADJ80_02610: ATP F0F1 synthase subunit alpha [K02111; EC 7.1.2.2, 7.2.2.1]
ADJ80_02620: ATP synthase F0F1 subunit beta [K02112; EC 7.1.2.2, 7.2.2.1]
ADJ80_02615: ATP F0F1 synthase subunit gamma [K02115]
ADJ80_02605: ATP F0F1 synthase subunit delta [K02113]
atpC (ADJ80_02625): ATP synthase F0F1 subunit epsilon [K02114]
ADJ80_02590: ATP synthase F0F1 subunit A [K02108]
ADJ80_02600: ATP synthase subunit B [K02109]
ADJ80_02595: ATP synthase subunit C [K02110]
ADJ80_00540: inorganic pyrophosphatase [K01507; EC 3.6.1.1]

Modules complete in this genome
Fumarate reductase, prokaryotes (M00150)
F-type ATPase, prokaryotes and chloroplasts (M00157)
